# RNA degradation - Candidatus Fokinia solitaria
KEGG pathway fso03018
Organism: Candidatus Fokinia solitaria (Prokaryotes > Bacteria > Alphaproteobacteria > Fokinia)
Derived from the reference map by orthology, which does not show that the pathway is active here.
Class: Genetic Information Processing > Folding, sorting and degradation

[Genes]
  Fsol_00744: RNA pyrophosphohydrolase [K08311; EC 3.6.1.-]
  Fsol_00171: ribonuclease Rne/Rng family [K08300; EC 3.1.26.12]
  Fsol_00135: Enolase [K01689; EC 4.2.1.11]
  Fsol_00388: Polyribonucleotide nucleotidyltransferase [K00962; EC 2.7.7.8]
  Fsol_00009: Transcription termination factor Rho [K03628]
  Fsol_00749: Putative ribonuclease J [K12574; EC 3.1.-.-]
  Fsol_00628: Chaperone protein DnaK [K04043]
  Fsol_00292: chaperone GroEL [K04077; EC 5.6.1.7]
  Fsol_00052: Poly(A) polymerase I precursor [K00970; EC 2.7.7.19]
